Methionine biosynthesis in Thermodesulfomicrobium WS

Genome GCF_027925145.1 (Thermodesulfobacteriota); 4 of 10 orthologous groups present.

- ThrA, Homoserine dehydrogenase (COG0460; EC 1.1.1.3): QMF81_RS06255 (WP_281749873.1, 431 aa)
- MetH1, Methionine synthase I (cobalamin-dependent), methyltransferase domain (COG0646; EC 2.1.1.13): QMF81_RS07525 (WP_281750157.1, 805 aa)
- MetH2, Methionine synthase I, cobalamin-binding domain (COG1410; EC 2.1.1.13): QMF81_RS07525 (WP_281750157.1, 805 aa)
- MetK, S-adenosylmethionine synthetase (COG0192; EC 2.5.1.6): QMF81_RS03220 (WP_281751964.1, 389 aa)
Not found in this genome: MetA (COG1897), MetC (COG0626), MET2 (COG2021), MET17 (COG2873), MetE (COG0620), MetK2 (COG1812)
